Pyrimidine synthesis in Clostridium paraputrificum ERR1022469
Subsystem of AGORA2 Clostridium paraputrificum ERR1022469, a genome-scale metabolic model of Clostridium paraputrificum ERR1022469, version 2.01. It holds 23 reactions and 42 genes.

- 2 ATP + L-glutamine + H2O + Bicarbonate → 2 ADP + Carbamoyl phosphate + L-glutamate + 2 H+ + phosphate in the cytosol. Carbamoyl-Phosphate Synthase (Glutamine-Hydrolysing) (EC 6.3.5.5), encoded by (ERR1022469.contigs.RAST.CDS.3024 or ERR1022469.contigs.RAST.CDS.3302) and (ERR1022469.contigs.RAST.CDS.3301 or ERR1022469.contigs.RAST.CDS.3025).
- L-aspartate + Carbamoyl phosphate → N-Carbamoyl-L-aspartate + H+ + phosphate in the cytosol. aspartate carbamoyltransferase (EC 2.1.3.2), encoded by (ERR1022469.contigs.RAST.CDS.6650 or ERR1022469.contigs.RAST.CDS.5822) or (ERR1022469.contigs.RAST.CDS.6649 or ERR1022469.contigs.RAST.CDS.5821).
- (S)-dihydroorotate + H2O ⇌ N-Carbamoyl-L-aspartate + H+ in the cytosol. Dihydroorotase (EC 3.5.2.3), encoded by ERR1022469.contigs.RAST.CDS.5820 or ERR1022469.contigs.RAST.CDS.6648.
- ATP + L-glutamine + H2O + UTP → ADP + CTP + L-glutamate + 2 H+ + phosphate in the cytosol. CTP Synthase (Glutamine) (EC 6.3.4.2), encoded by ERR1022469.contigs.RAST.CDS.369 or ERR1022469.contigs.RAST.CDS.3838.
- (S)-dihydroorotate + Ubiquinone-8 → Orotate + Ubiquinol-8 in the cytosol. dihydoorotic acid dehydrogenase (quinone8) (EC 1.3.5.2), encoded by ((ERR1022469.contigs.RAST.CDS.5818 or ERR1022469.contigs.RAST.CDS.6646) and (ERR1022469.contigs.RAST.CDS.6020 or ERR1022469.contigs.RAST.CDS.6645 or ERR1022469.contigs.RAST.CDS.5817)) or ERR1022469.contigs.RAST.CDS.5130.
- Orotate + 5-Phospho-alpha-D-ribose 1-diphosphate → Orotidine 5-phosphate + Diphosphate in the cytosol. Orotidine-5-phosphate pyrophosphate phosphoribosyltransferase (EC 2.4.2.10), encoded by ERR1022469.contigs.RAST.CDS.6644 or ERR1022469.contigs.RAST.CDS.5816.
- H+ + Orotidine 5-phosphate → CO2 + UMP in the cytosol. Orotidine-5-Phosphate Decarboxylase (EC 4.1.1.23), encoded by ERR1022469.contigs.RAST.CDS.6647 or ERR1022469.contigs.RAST.CDS.5819.
- (S)-dihydroorotate + Menaquinone 8 → Menaquinol 8 + Orotate in the cytosol. dihydroorotic acid (menaquinone-8) (EC 1.3.5.2), encoded by ((ERR1022469.contigs.RAST.CDS.5818 or ERR1022469.contigs.RAST.CDS.6646) and (ERR1022469.contigs.RAST.CDS.6645 or ERR1022469.contigs.RAST.CDS.5817 or ERR1022469.contigs.RAST.CDS.6020)) or ERR1022469.contigs.RAST.CDS.5130.
- ATP + Uridine → ADP + H+ + UMP in the cytosol. Uridine Kinase (ATP:Uridine) (EC 2.7.1.213, 2.7.1.48), encoded by (ERR1022469.contigs.RAST.CDS.2398 or ERR1022469.contigs.RAST.CDS.7410) or (ERR1022469.contigs.RAST.CDS.4207 or ERR1022469.contigs.RAST.CDS.974 or ERR1022469.contigs.RAST.CDS.3135).
- Cytidine + dCTP → CMP + dCDP + H+ in the cytosol. cytidine kinase (dCTP:Cytidine) (EC 2.7.1.48), encoded by ERR1022469.contigs.RAST.CDS.2398 or ERR1022469.contigs.RAST.CDS.7410.
- Cytidine + dUTP → CMP + dUDP + H+ in the cytosol. cytidine kinase (dUTP:Cytidine) (EC 2.7.1.48), encoded by ERR1022469.contigs.RAST.CDS.2398 or ERR1022469.contigs.RAST.CDS.7410.
- Cytidine + dATP → CMP + dADP + H+ in the cytosol. cytidine kinase (dATP:Cytidine) (EC 2.7.1.48), encoded by ERR1022469.contigs.RAST.CDS.2398 or ERR1022469.contigs.RAST.CDS.7410.
- Cytidine + dGTP → CMP + dGDP + H+ in the cytosol. cytidine kinase (dGTP:Cytidine) (EC 2.7.1.48), encoded by ERR1022469.contigs.RAST.CDS.7410 or ERR1022469.contigs.RAST.CDS.2398.
- Cytidine + dTTP → CMP + dTDP + H+ in the cytosol. cytidine kinase (dTTP:Cytidine) (EC 2.7.1.48), encoded by ERR1022469.contigs.RAST.CDS.7410 or ERR1022469.contigs.RAST.CDS.2398.
- GTP + Uridine → GDP + H+ + UMP in the cytosol. uridine kinase (GTP:Uridine) (EC 2.7.1.48), encoded by (ERR1022469.contigs.RAST.CDS.7410 or ERR1022469.contigs.RAST.CDS.2398) or (ERR1022469.contigs.RAST.CDS.4207 or ERR1022469.contigs.RAST.CDS.974 or ERR1022469.contigs.RAST.CDS.3135).
- ITP(3-) + Uridine → H+ + IDP(3-) + UMP in the cytosol. uridine kinase (ITP:Uridine) (EC 2.7.1.48), encoded by (ERR1022469.contigs.RAST.CDS.7410 or ERR1022469.contigs.RAST.CDS.2398) or (ERR1022469.contigs.RAST.CDS.4207 or ERR1022469.contigs.RAST.CDS.3135 or ERR1022469.contigs.RAST.CDS.974).
- Uridine + UTP → H+ + UDP + UMP in the cytosol. uridine kinase (UTP:Uridine) (EC 2.7.1.48), encoded by ERR1022469.contigs.RAST.CDS.7410 or ERR1022469.contigs.RAST.CDS.2398.
- dCTP + Uridine → dCDP + H+ + UMP in the cytosol. uridine kinase (dCTP:Uridine) (EC 2.7.1.48), encoded by ERR1022469.contigs.RAST.CDS.7410 or ERR1022469.contigs.RAST.CDS.2398.
- dUTP + Uridine → dUDP + H+ + UMP in the cytosol. uridine kinase (dUTP:Uridine) (EC 2.7.1.48), encoded by ERR1022469.contigs.RAST.CDS.2398 or ERR1022469.contigs.RAST.CDS.7410.
- dATP + Uridine → dADP + H+ + UMP in the cytosol. uridine kinase (dATP:Uridine) (EC 2.7.1.48), encoded by ERR1022469.contigs.RAST.CDS.7410 or ERR1022469.contigs.RAST.CDS.2398.
- dGTP + Uridine → dGDP + H+ + UMP in the cytosol. uridine kinase (dGTP:Uridine) (EC 2.7.1.48), encoded by ERR1022469.contigs.RAST.CDS.2398 or ERR1022469.contigs.RAST.CDS.7410.
- dTTP + Uridine → dTDP + H+ + UMP in the cytosol. uridine kinase (dTTP:Uridine) (EC 2.7.1.48), encoded by ERR1022469.contigs.RAST.CDS.7410 or ERR1022469.contigs.RAST.CDS.2398.
- alpha-D-Ribose 5-phosphate + uracil ⇌ H2O + Pseudouridine 5-phosphate in the cytosol. yUMP synthetase (EC 4.2.1.70), encoded by ((ERR1022469.contigs.RAST.CDS.5620 or ERR1022469.contigs.RAST.CDS.7315) and (ERR1022469.contigs.RAST.CDS.5932 or ERR1022469.contigs.RAST.CDS.1597 or ERR1022469.contigs.RAST.CDS.1311)) or ((ERR1022469.contigs.RAST.CDS.4131 or ERR1022469.contigs.RAST.CDS.1730) and unknown gene and (ERR1022469.contigs.RAST.CDS.2407 or ERR1022469.contigs.RAST.CDS.5164 or ERR1022469.contigs.RAST.CDS.4523) and (ERR1022469.contigs.RAST.CDS.6942 or ERR1022469.contigs.RAST.CDS.5845) and (ERR1022469.contigs.RAST.CDS.1830 or ERR1022469.contigs.RAST.CDS.7047 or ERR1022469.contigs.RAST.CDS.4718) and unknown gene).

Genes: ERR1022469.contigs.RAST.CDS.6650, ERR1022469.contigs.RAST.CDS.5822, ERR1022469.contigs.RAST.CDS.6649, ERR1022469.contigs.RAST.CDS.5821, ERR1022469.contigs.RAST.CDS.3024, ERR1022469.contigs.RAST.CDS.3302, ERR1022469.contigs.RAST.CDS.3301, ERR1022469.contigs.RAST.CDS.3025, ERR1022469.contigs.RAST.CDS.369, ERR1022469.contigs.RAST.CDS.3838, ERR1022469.contigs.RAST.CDS.5818, ERR1022469.contigs.RAST.CDS.6646, ERR1022469.contigs.RAST.CDS.6020, ERR1022469.contigs.RAST.CDS.6645, ERR1022469.contigs.RAST.CDS.5817, ERR1022469.contigs.RAST.CDS.5130, ERR1022469.contigs.RAST.CDS.5820, ERR1022469.contigs.RAST.CDS.6648, ERR1022469.contigs.RAST.CDS.6647, ERR1022469.contigs.RAST.CDS.5819, ERR1022469.contigs.RAST.CDS.6644, ERR1022469.contigs.RAST.CDS.5816, ERR1022469.contigs.RAST.CDS.2398, ERR1022469.contigs.RAST.CDS.7410, ERR1022469.contigs.RAST.CDS.4207, ERR1022469.contigs.RAST.CDS.974, ERR1022469.contigs.RAST.CDS.3135, ERR1022469.contigs.RAST.CDS.5620, ERR1022469.contigs.RAST.CDS.7315, ERR1022469.contigs.RAST.CDS.5932, ERR1022469.contigs.RAST.CDS.1597, ERR1022469.contigs.RAST.CDS.1311, ERR1022469.contigs.RAST.CDS.4131, ERR1022469.contigs.RAST.CDS.1730, ERR1022469.contigs.RAST.CDS.2407, ERR1022469.contigs.RAST.CDS.5164, ERR1022469.contigs.RAST.CDS.4523, ERR1022469.contigs.RAST.CDS.6942, ERR1022469.contigs.RAST.CDS.5845, ERR1022469.contigs.RAST.CDS.1830, ERR1022469.contigs.RAST.CDS.7047, ERR1022469.contigs.RAST.CDS.4718